# Purine metabolism - Marinobacter metalliresistant
KEGG pathway mmee00230
Organism: Marinobacter metalliresistant (Prokaryotes > Bacteria > other Gammaproteobacteria > Marinobacter)
Genes are placed on KEGG's reference pathway by orthology. The organism may not use every step.
Class: Metabolism > Nucleotide metabolism

De novo purine biosynthesis, PRPP + glutamine => IMP (module M00048, complete in this genome)
1. 5-Phospho-alpha-D-ribose 1-diphosphate + L-Glutamine => 5-Phosphoribosylamine. 5-Phosphoribosylamine + Diphosphate + L-Glutamate <=> L-Glutamine + 5-Phospho-alpha-D-ribose 1-diphosphate + H2O (R01072, EC 2.4.2.14). Catalysed by amidophosphoribosyltransferase: purF (NLK58_03085).
2. 5-Phosphoribosylamine => 5'-Phosphoribosylglycinamide. ATP + 5-Phosphoribosylamine + Glycine <=> ADP + Orthophosphate + 5'-Phosphoribosylglycinamide (R04144, EC 6.3.4.13). Catalysed by phosphoribosylamine---glycine ligase: purD (NLK58_10750).
3. 5'-Phosphoribosylglycinamide => 5'-Phosphoribosyl-N-formylglycinamide. 10-Formyltetrahydrofolate + 5'-Phosphoribosylglycinamide <=> Tetrahydrofolate + 5'-Phosphoribosyl-N-formylglycinamide (R04325, EC 2.1.2.2). Catalysed by phosphoribosylglycinamide formyltransferase 1: purN (NLK58_00285). Alternatively: Formate + ATP + 5'-Phosphoribosylglycinamide <=> ADP + Orthophosphate + 5'-Phosphoribosyl-N-formylglycinamide (R06974, EC 6.3.1.21). Catalysed by phosphoribosylglycinamide formyltransferase 2: purT (NLK58_20480).
4. 5'-Phosphoribosyl-N-formylglycinamide => 2-(Formamido)-N1-(5'-phosphoribosyl)acetamidine. ATP + 5'-Phosphoribosyl-N-formylglycinamide + L-Glutamine + H2O <=> ADP + Orthophosphate + 2-(Formamido)-N1-(5'-phosphoribosyl)acetamidine + L-Glutamate (R04463, EC 6.3.5.3). Catalysed by phosphoribosylformylglycinamidine synthase: purL (NLK58_20425).
5. 2-(Formamido)-N1-(5'-phosphoribosyl)acetamidine => Aminoimidazole ribotide. ATP + 2-(Formamido)-N1-(5'-phosphoribosyl)acetamidine <=> ADP + Orthophosphate + Aminoimidazole ribotide (R04208, EC 6.3.3.1). Catalysed by phosphoribosylformylglycinamidine cyclo-ligase: purM (NLK58_00290).
6. Aminoimidazole ribotide => 5-Carboxyamino-1-(5-phospho-D-ribosyl)imidazole. ATP + Aminoimidazole ribotide + HCO3- <=> ADP + Orthophosphate + 5-Carboxyamino-1-(5-phospho-D-ribosyl)imidazole (R07404, EC 6.3.4.18). Catalysed by 5-(carboxyamino)imidazole ribonucleotide synthase: NLK58_05580.
7. 5-Carboxyamino-1-(5-phospho-D-ribosyl)imidazole <=> 1-(5-Phospho-D-ribosyl)-5-amino-4-imidazolecarboxylate (R07405, EC 5.4.99.18). Catalysed by 5-(carboxyamino)imidazole ribonucleotide mutase: purE (NLK58_05575).
8. 1-(5-Phospho-D-ribosyl)-5-amino-4-imidazolecarboxylate <=> 1-(5'-Phosphoribosyl)-5-amino-4-(N-succinocarboxamide)-imidazole. ATP + 1-(5-Phospho-D-ribosyl)-5-amino-4-imidazolecarboxylate + L-Aspartate <=> ADP + Orthophosphate + 1-(5'-Phosphoribosyl)-5-amino-4-(N-succinocarboxamide)-imidazole (R04591, EC 6.3.2.6). Catalysed by phosphoribosylaminoimidazole-succinocarboxamide synthase: NLK58_03825.
9. 1-(5'-Phosphoribosyl)-5-amino-4-(N-succinocarboxamide)-imidazole <=> 1-(5'-Phosphoribosyl)-5-amino-4-imidazolecarboxamide. 1-(5'-Phosphoribosyl)-5-amino-4-(N-succinocarboxamide)-imidazole <=> Fumarate + 1-(5'-Phosphoribosyl)-5-amino-4-imidazolecarboxamide (R04559, EC 4.3.2.2). Catalysed by adenylosuccinate lyase: purB (NLK58_04190).
10. 1-(5'-Phosphoribosyl)-5-amino-4-imidazolecarboxamide => 1-(5'-Phosphoribosyl)-5-formamido-4-imidazolecarboxamide. 10-Formyltetrahydrofolate + 1-(5'-Phosphoribosyl)-5-amino-4-imidazolecarboxamide <=> Tetrahydrofolate + 1-(5'-Phosphoribosyl)-5-formamido-4-imidazolecarboxamide (R04560, EC 2.1.2.3). Catalysed by phosphoribosylaminoimidazolecarboxamide formyltransferase / IMP cyclohydrolase: purH (NLK58_10745).
11. 1-(5'-Phosphoribosyl)-5-formamido-4-imidazolecarboxamide <=> IMP. IMP + H2O <=> 1-(5'-Phosphoribosyl)-5-formamido-4-imidazolecarboxamide (R01127, EC 3.5.4.10). Catalysed by phosphoribosylaminoimidazolecarboxamide formyltransferase / IMP cyclohydrolase: purH.

Guanine ribonucleotide biosynthesis, IMP => GDP,GTP (module M00050, complete in this genome)
1. IMP => Xanthosine 5'-phosphate. IMP + NAD+ + H2O <=> Xanthosine 5'-phosphate + NADH + H+ (R01130, EC 1.1.1.205). Catalysed by IMP dehydrogenase: guaB (NLK58_04015).
2. Xanthosine 5'-phosphate => GMP. ATP + Xanthosine 5'-phosphate + Ammonia <=> AMP + Diphosphate + GMP (R01230, EC 6.3.5.2). Catalysed by GMP synthase (glutamine-hydrolysing): guaA (NLK58_04010), NLK58_19020. Alternatively: ATP + Xanthosine 5'-phosphate + L-Glutamine + H2O <=> AMP + Diphosphate + GMP + L-Glutamate (R01231, EC 6.3.5.2). Catalysed by GMP synthase (glutamine-hydrolysing): guaA, NLK58_19020.
3. GMP <=> GDP. ATP + GMP <=> ADP + GDP (R00332, EC 2.7.4.8). Catalysed by guanylate kinase: gmk (NLK58_15780).
4. GDP <=> GTP. ATP + GDP <=> ADP + GTP (R00330, EC 2.7.4.6). Catalysed by nucleoside-diphosphate kinase: ndk (NLK58_01355).

Adenine ribonucleotide biosynthesis, IMP => ADP,ATP (module M00049, complete in this genome)
1. IMP => N6-(1,2-Dicarboxyethyl)-AMP. GTP + IMP + L-Aspartate <=> GDP + Orthophosphate + N6-(1,2-Dicarboxyethyl)-AMP (R01135, EC 6.3.4.4). Catalysed by adenylosuccinate synthase: NLK58_06835.
2. N6-(1,2-Dicarboxyethyl)-AMP => AMP. N6-(1,2-Dicarboxyethyl)-AMP <=> Fumarate + AMP (R01083, EC 4.3.2.2). Catalysed by adenylosuccinate lyase: purB.
3. AMP <=> ADP. ATP + AMP <=> 2 ADP (R00127, EC 2.7.4.3). Catalysed by adenylate kinase: adk (NLK58_18550).
4. ADP <=> ATP. ATP + NDP <=> ADP + Nucleoside triphosphate (R00331, EC 2.7.4.6). Catalysed by nucleoside-diphosphate kinase: ndk.

Deoxyribonucleotide biosynthesis, ADP/GDP/CDP/UDP => dATP/dGTP/dCTP/dUTP (module M00053, complete in this genome)
1. ADP => dADP. dADP + Thioredoxin disulfide + H2O <=> Thioredoxin + ADP (R02017, EC 1.17.4.1). Catalysed by ribonucleoside-diphosphate reductase alpha chain: NLK58_01150, NLK58_13430; ribonucleoside-diphosphate reductase beta chain: NLK58_13435.
2. dADP <=> dATP. ATP + dADP <=> ADP + dATP (R01137, EC 2.7.4.6). Catalysed by nucleoside-diphosphate kinase: ndk.
3. New starting compound: GDP => dGDP. dGDP + Thioredoxin disulfide + H2O <=> GDP + Thioredoxin (R02019, EC 1.17.4.1). Catalysed by ribonucleoside-diphosphate reductase alpha chain: NLK58_01150, NLK58_13430; ribonucleoside-diphosphate reductase beta chain: NLK58_13435.
4. dGDP <=> dGTP. ATP + dGDP <=> ADP + dGTP (R01857, EC 2.7.4.6). Catalysed by nucleoside-diphosphate kinase: ndk.
5. New starting compound: CDP => dCDP. dCDP + Thioredoxin disulfide + H2O <=> Thioredoxin + CDP (R02024, EC 1.17.4.1). Catalysed by ribonucleoside-diphosphate reductase alpha chain: NLK58_01150, NLK58_13430; ribonucleoside-diphosphate reductase beta chain: NLK58_13435.
6. dCDP => dCTP. ATP + dCDP <=> ADP + dCTP (R02326, EC 2.7.4.6). Catalysed by nucleoside-diphosphate kinase: ndk.
7. New starting compound: UDP => dUDP. dUDP + Thioredoxin disulfide + H2O <=> Thioredoxin + UDP (R02018, EC 1.17.4.1). Catalysed by ribonucleoside-diphosphate reductase alpha chain: NLK58_01150, NLK58_13430; ribonucleoside-diphosphate reductase beta chain: NLK58_13435.
8. dUDP => dUTP. ATP + dUDP <=> ADP + dUTP (R02331, EC 2.7.4.6). Catalysed by nucleoside-diphosphate kinase: ndk.

Adenine ribonucleotide degradation, AMP => Urate (module M00958, partly present)
1. AMP => IMP. Reaction R00181. No gene is listed for this step.
2. IMP => Inosine. IMP + H2O <=> Inosine + Orthophosphate (R01126, EC 3.1.3.5, 3.1.3.-). Catalysed by 5'/3'-nucleotidase: surE (NLK58_00190); GMP/IMP 5'-nucleotidase: yrfG (NLK58_14100).
3. From the substrate of step 1: AMP => Adenosine. AMP + H2O <=> Adenosine + Orthophosphate (R00183, EC 3.1.3.5). Catalysed by 5'/3'-nucleotidase: surE.
4. Adenosine => Inosine. Adenosine + H2O <=> Inosine + Ammonia (R01560, EC 3.5.4.4). Catalysed by purine-nucleoside/S-methyl-5'-thioadenosine phosphorylase / adenosine deaminase: pgeF (NLK58_17515).
5. Inosine <=> Hypoxanthine. Inosine + Orthophosphate <=> Hypoxanthine + alpha-D-Ribose 1-phosphate (R01863, EC 2.4.2.1). Catalysed by purine-nucleoside/S-methyl-5'-thioadenosine phosphorylase / adenosine deaminase: pgeF; purine/pyrimidine-nucleoside phosphorylase: NLK58_07230.
6. Hypoxanthine => Xanthine. Reaction R01768 or R01769. No gene is listed for this step.
7. Xanthine => Urate. Reaction R02103 or R02107. No gene is listed for this step.

Guanine ribonucleotide degradation, GMP => Urate (module M00959, partly present)
1. GMP => Guanosine. GMP + H2O <=> Guanosine + Orthophosphate (R01227, EC 3.1.3.5, 3.1.3.-). Catalysed by 5'/3'-nucleotidase: surE; GMP/IMP 5'-nucleotidase: yrfG.
2. Guanosine <=> Guanine. Guanosine + Orthophosphate <=> Guanine + alpha-D-Ribose 1-phosphate (R02147, EC 2.4.2.1). Catalysed by purine-nucleoside/S-methyl-5'-thioadenosine phosphorylase / adenosine deaminase: pgeF; purine/pyrimidine-nucleoside phosphorylase: NLK58_07230.
3. Guanine => Xanthine. Reaction R01676. No gene is listed for this step.
4. Xanthine => Urate. Reaction R02103 or R02107. No gene is listed for this step.

Further reactions
- D-Ribose 5-phosphate => 5-Phospho-alpha-D-ribose 1-diphosphate. ATP + D-Ribose 5-phosphate <=> AMP + 5-Phospho-alpha-D-ribose 1-diphosphate (R01049, EC 2.7.6.1). Catalysed by ribose-phosphate pyrophosphokinase: NLK58_09405, NLK58_09485, NLK58_18100.
- 1-(5'-Phosphoribosyl)-5-amino-4-imidazolecarboxamide <=> 5-Amino-4-imidazolecarboxyamide. 1-(5'-Phosphoribosyl)-5-amino-4-imidazolecarboxamide + Diphosphate <=> 5-Amino-4-imidazolecarboxyamide + 5-Phospho-alpha-D-ribose 1-diphosphate (R04378, EC 2.4.2.7). Catalysed by adenine phosphoribosyltransferase: NLK58_07070.
- AMP => Adenine. AMP + H2O <=> Adenine + D-Ribose 5-phosphate (R00182, EC 3.2.2.4). Catalysed by pyrimidine/purine-5'-nucleotide nucleosidase: ppnN (NLK58_11655).
- Hypoxanthine => IMP. IMP + Diphosphate <=> Hypoxanthine + 5-Phospho-alpha-D-ribose 1-diphosphate (R01132, EC 2.4.2.8). Catalysed by hypoxanthine phosphoribosyltransferase: NLK58_11350.
- dAMP <=> dADP. ATP + dAMP <=> ADP + dADP (R01547, EC 2.7.4.3). Catalysed by adenylate kinase: adk.
- dAMP <=> Deoxyadenosine. dAMP + H2O <=> Deoxyadenosine + Orthophosphate (R02088, EC 3.1.3.5, 3.1.3.89). Catalysed by 5'/3'-nucleotidase: surE; 5'-deoxynucleotidase: yfbR (NLK58_12210).
- AMP <=> Adenine. AMP + Diphosphate <=> Adenine + 5-Phospho-alpha-D-ribose 1-diphosphate (R00190, EC 2.4.2.7). Catalysed by adenine phosphoribosyltransferase: NLK58_07070.
- Adenosine <=> Adenine. Adenosine + Orthophosphate <=> Adenine + alpha-D-Ribose 1-phosphate (R01561, EC 2.4.2.1). Catalysed by purine-nucleoside/S-methyl-5'-thioadenosine phosphorylase / adenosine deaminase: pgeF; purine/pyrimidine-nucleoside phosphorylase: NLK58_07230.
- Xanthine => Xanthosine 5'-phosphate. Xanthosine 5'-phosphate + Diphosphate <=> Xanthine + 5-Phospho-alpha-D-ribose 1-diphosphate (R02142, EC 2.4.2.8). Catalysed by hypoxanthine phosphoribosyltransferase: NLK58_11350.
- Xanthosine 5'-phosphate => Xanthosine. Xanthosine 5'-phosphate + H2O <=> Xanthosine + Orthophosphate (R02719, EC 3.1.3.5). Catalysed by 5'/3'-nucleotidase: surE.
- Xanthosine <=> Xanthine. Xanthosine + Orthophosphate <=> Xanthine + alpha-D-Ribose 1-phosphate (R02297, EC 2.4.2.1). Catalysed by purine/pyrimidine-nucleoside phosphorylase: NLK58_07230.
- Urea => HCO3- + Ammonia. Urea + 2 H2O <=> HCO3- + 2 Ammonia (R13420, EC 3.5.1.5). Catalysed by urease subunit alpha: ureC (NLK58_08525); urease subunit beta: NLK58_08530; urease subunit gamma: ureA (NLK58_08535).
- Carbamoyl phosphate => HCO3- + Ammonia. ATP + Ammonia + HCO3- <=> ADP + Carbamoyl phosphate + H2O (R00150, EC 2.7.2.2). Catalysed by carbamate kinase: arcC (NLK58_14710).
- P1,P4-Bis(5'-adenosyl)tetraphosphate => ADP. P1,P4-Bis(5'-adenosyl)tetraphosphate + H2O <=> 2 ADP (R00125, EC 3.6.1.41). Catalysed by bis(5'-nucleosyl)-tetraphosphatase (symmetrical): NLK58_11000.
- ATP => AMP. ATP + H2O <=> AMP + Diphosphate (R00087, EC 3.6.1.9). Catalysed by nucleoside triphosphate diphosphatase: mazG (NLK58_18525).
- ATP => 3',5'-Cyclic AMP. ATP <=> 3',5'-Cyclic AMP + Diphosphate (R00089, EC 4.6.1.1). Catalysed by adenylate cyclase: NLK58_01230; adenylate cyclase, class 1: NLK58_15520.
- 3',5'-Cyclic AMP => AMP. 3',5'-Cyclic AMP + H2O <=> AMP (R00191, EC 3.1.4.53). Catalysed by 3',5'-cyclic-AMP phosphodiesterase: cpdA (NLK58_16700).
- Guanine => GMP. GMP + Diphosphate <=> Guanine + 5-Phospho-alpha-D-ribose 1-diphosphate (R01229, EC 2.4.2.8). Catalysed by hypoxanthine phosphoribosyltransferase: NLK58_11350.
- dGTP => dGMP. dGTP + H2O <=> dGMP + Diphosphate (R01855, EC 3.6.1.-). Catalysed by XTP/dITP diphosphohydrolase: rdgB (NLK58_15675).
- dGMP <=> Deoxyguanosine. dGMP + H2O <=> Deoxyguanosine + Orthophosphate (R01968, EC 3.1.3.5, 3.1.3.89). Catalysed by 5'/3'-nucleotidase: surE; 5'-deoxynucleotidase: yfbR.
- dGMP <=> dGDP. ATP + dGMP <=> ADP + dGDP (R02090, EC 2.7.4.8). Catalysed by guanylate kinase: gmk.
- N6-Succino-2-amino-2'-deoxyadenylate => dZMP. N6-Succino-2-amino-2'-deoxyadenylate <=> dZMP + Fumarate (R12851, EC 4.3.2.2). Catalysed by adenylosuccinate lyase: purB.
- dZMP => dZDP. dZMP + ATP <=> dZDP + ADP (R12852, EC 2.7.4.8). Catalysed by guanylate kinase: gmk.
- dZDP => dZTP. dZDP + ATP <=> dZTP + ADP (R12853, EC 2.7.4.6). Catalysed by nucleoside-diphosphate kinase: ndk.
- GTP => GMP. GTP + H2O <=> GMP + Diphosphate (R00426, EC 3.6.1.9). Catalysed by nucleoside triphosphate diphosphatase: mazG.
- GTP => Guanosine 3'-diphosphate 5'-triphosphate. ATP + GTP <=> AMP + Guanosine 3'-diphosphate 5'-triphosphate (R00429, EC 2.7.6.5). Catalysed by GTP pyrophosphokinase: relA (NLK58_18520); GTP diphosphokinase / guanosine-3',5'-bis(diphosphate) 3'-diphosphatase: NLK58_15790.
- Guanosine 3'-diphosphate 5'-triphosphate <=> Guanosine 3',5'-bis(diphosphate). Guanosine 3'-diphosphate 5'-triphosphate + H2O <=> Guanosine 3',5'-bis(diphosphate) + Orthophosphate (R03409, EC 3.6.1.11, 3.6.1.40). Catalysed by exopolyphosphatase / guanosine-5'-triphosphate,3'-diphosphate pyrophosphatase: ppx (NLK58_15400).
- Guanosine 3',5'-bis(diphosphate) <=> GDP. Guanosine 3',5'-bis(diphosphate) + H2O <=> GDP + Diphosphate (R00336, EC 3.1.7.2). Catalysed by GTP diphosphokinase / guanosine-3',5'-bis(diphosphate) 3'-diphosphatase: NLK58_15790.
- GTP => 3',5'-Cyclic GMP. GTP <=> 3',5'-Cyclic GMP + Diphosphate (R00434, EC 4.6.1.1). Catalysed by adenylate cyclase: NLK58_01230; adenylate cyclase, class 1: NLK58_15520.
- IDP <=> ITP. ATP + IDP <=> ADP + ITP (R00722, EC 2.7.4.6). Catalysed by nucleoside-diphosphate kinase: ndk.
- ITP => IMP. ITP + H2O <=> IMP + Diphosphate (R00720, EC 3.6.1.66). Catalysed by XTP/dITP diphosphohydrolase: rdgB; nucleoside triphosphate diphosphatase: mazG.
- ADP-ribose => D-Ribose 5-phosphate. ADP-ribose + H2O <=> AMP + D-Ribose 5-phosphate (R01054, EC 3.6.1.13, 3.6.1.-). Catalysed by ADP-ribose diphosphatase: NLK58_16690.
- alpha-D-Ribose 1-phosphate <=> D-Ribose 5-phosphate (R01057, EC 5.4.2.2). Catalysed by phosphoglucomutase: pgm (NLK58_02700); phosphomannomutase / phosphoglucomutase: NLK58_11195.
- XTP => Xanthosine 5'-phosphate. XTP + H2O <=> Xanthosine 5'-phosphate + Diphosphate (R02720, EC 3.6.1.66). Catalysed by XTP/dITP diphosphohydrolase: rdgB.
- dIDP <=> dITP. ATP + dIDP <=> ADP + dITP (R03530, EC 2.7.4.6). Catalysed by nucleoside-diphosphate kinase: ndk.
- dITP => 2'-Deoxyinosine 5'-phosphate. dITP + H2O <=> 2'-Deoxyinosine 5'-phosphate + Diphosphate (R03531, EC 3.6.1.66). Catalysed by XTP/dITP diphosphohydrolase: rdgB.
- 3'-AMP => Adenosine. 3'-AMP + H2O <=> Adenosine + Orthophosphate (R01562, EC 3.1.3.6). Catalysed by 5'/3'-nucleotidase: surE.
- Guanosine 3'-phosphate => Guanosine. Guanosine 3'-phosphate + H2O <=> Guanosine + Orthophosphate (R02148, EC 3.1.3.6). Catalysed by 5'/3'-nucleotidase: surE.
- Sulfate => Adenylyl sulfate. ATP + Sulfate <=> Diphosphate + Adenylyl sulfate (R00529, EC 2.7.7.4). Catalysed by sulfate adenylyltransferase subunit 1: cysN (NLK58_06000), cysN (NLK58_06690); sulfate adenylyltransferase subunit 2: cysD (NLK58_06005), cysD (NLK58_06685).
- Adenylyl sulfate => 3'-Phosphoadenylyl sulfate. ATP + Adenylyl sulfate <=> ADP + 3'-Phosphoadenylyl sulfate (R00509, EC 2.7.1.25). Catalysed by adenylylsulfate kinase: cysC (NLK58_05995).

Modules complete in this genome
- De novo purine biosynthesis, PRPP + glutamine => IMP (M00048)
- Adenine ribonucleotide biosynthesis, IMP => ADP,ATP (M00049)
- Guanine ribonucleotide biosynthesis, IMP => GDP,GTP (M00050)
- Deoxyribonucleotide biosynthesis, ADP/GDP/CDP/UDP => dATP/dGTP/dCTP/dUTP (M00053)
- PRPP biosynthesis, ribose-5P => PRPP (M00005)
